MapMan bin: Redox homeostasis > tocopherol biosynthesis
Species: Solanum lycopersicum
Database: MapMan bin assignment (MapMan store resource 539)
Identifier: 10.6
Parent bin: Redox homeostasis
Child terms with annotated genes: Redox homeostasis > tocopherol biosynthesis > tyrosine aminotransferase (3); Redox homeostasis > tocopherol biosynthesis > 4-hydroxyphenylpyruvate dioxygenase (HPPD) (2); Redox homeostasis > tocopherol biosynthesis > homogentisate phytyltransferase (HPT) (2); Redox homeostasis > tocopherol biosynthesis > MPBQ-methyltransferase (VTE3) (2); Redox homeostasis > tocopherol biosynthesis > tocopherol cyclase (VTE1/TC) (1); Redox homeostasis > tocopherol biosynthesis > gamma-tocopherol methyltransferase (VTE4/TMT) (1); Redox homeostasis > tocopherol biosynthesis > phytol kinase (VTE5) (1); Redox homeostasis > tocopherol biosynthesis > phytyl-phosphate kinase (VTE6) (1)

Redox homeostasis > tocopherol biosynthesis > tyrosine aminotransferase (3):
- LOC101252470 (probable aminotransferase TAT2)
- LOC101264863 (probable aminotransferase TAT2)
- Solyc12g096240

Redox homeostasis > tocopherol biosynthesis > 4-hydroxyphenylpyruvate dioxygenase (HPPD) (2):
LOC101257377, LOC101245475

Redox homeostasis > tocopherol biosynthesis > homogentisate phytyltransferase (HPT) (2):
LOC101263529, Solyc08g041850

Redox homeostasis > tocopherol biosynthesis > MPBQ-methyltransferase (VTE3) (2):
- LOC101255662 (2-methyl-6-phytyl-1,4-hydroquinone methyltransferase, chloroplastic)
- LOC101267644 (2-methyl-6-phytyl-1,4-hydroquinone methyltransferase, chloroplastic)

Redox homeostasis > tocopherol biosynthesis > tocopherol cyclase (VTE1/TC) (1):
- LOC101263925 (probable tocopherol cyclase, chloroplastic)

Redox homeostasis > tocopherol biosynthesis > gamma-tocopherol methyltransferase (VTE4/TMT) (1):
TMT

Redox homeostasis > tocopherol biosynthesis > phytol kinase (VTE5) (1):
VTE5

Redox homeostasis > tocopherol biosynthesis > phytyl-phosphate kinase (VTE6) (1):
Solyc07g062180
